Organism: Setaria viridis
Source: MapMan bin assignment (PLAZA 5.0)

Genes assigned to this bin (1):
- LOC117857415 (probable protein phosphatase 2C 1)

MapMan bin: Photosynthesis > photophosphorylation > photosystem II > photosynthetic acclimation > regulatory phosphorylation > phosphatase (PBCP)
Identifier: 1.1.1.5.1.4
Parent bin: Photosynthesis > photophosphorylation > photosystem II > photosynthetic acclimation > regulatory phosphorylation
